Organism: Homo sapiens

Components:
TARS3 (Threonine--tRNA ligase 2, cytoplasmic, UniProt A2RTX5)
MYC (Myc proto-oncogene protein, UniProt P01106)
ETAA1 (Ewing's tumor-associated antigen 1, UniProt Q9NY74)

hu.MAP: huMAP3_11280.1
Evidence: machine learning method evidence used in automatic assertion (ECO:0008004)

Complex: Predicted complex ETAA1-MYC-TARS3
Complex Portal accession: CPX-21567